# Thiamine metabolism - Agreia sp. COWG
KEGG pathway agx00730
Organism: Agreia sp. COWG (Prokaryotes > Bacteria > Actinomycetota > Agreia)
Derived from the reference map by orthology, which does not show that the pathway is active here.
Class: Metabolism > Metabolism of cofactors and vitamins

Thiamine salvage pathway, HMP/HET => TMP (module M00899, complete in this genome)
1. 5-(2-Hydroxyethyl)-4-methylthiazole => 4-Methyl-5-(2-phosphooxyethyl)thiazole. ATP + 5-(2-Hydroxyethyl)-4-methylthiazole <=> ADP + 4-Methyl-5-(2-phosphooxyethyl)thiazole (R04448, EC 2.7.1.50). Catalysed by hydroxyethylthiazole kinase: thiM (AGREI_3197).
2. New starting compound: 4-Amino-5-hydroxymethyl-2-methylpyrimidine => 4-Amino-2-methyl-5-(phosphooxymethyl)pyrimidine. ATP + 4-Amino-5-hydroxymethyl-2-methylpyrimidine <=> ADP + 4-Amino-2-methyl-5-(phosphooxymethyl)pyrimidine (R03471, EC 2.7.1.49). Catalysed by hydroxymethylpyrimidine/phosphomethylpyrimidine kinase: AGREI_3199.
3. 4-Amino-2-methyl-5-(phosphooxymethyl)pyrimidine => 4-Amino-5-hydroxymethyl-2-methylpyrimidine diphosphate. ATP + 4-Amino-2-methyl-5-(phosphooxymethyl)pyrimidine <=> ADP + 4-Amino-5-hydroxymethyl-2-methylpyrimidine diphosphate (R04509, EC 2.7.4.7). Catalysed by hydroxymethylpyrimidine/phosphomethylpyrimidine kinase: AGREI_3199.
4. 4-Amino-5-hydroxymethyl-2-methylpyrimidine diphosphate + 4-Methyl-5-(2-phosphooxyethyl)thiazole => Thiamin monophosphate. 4-Amino-5-hydroxymethyl-2-methylpyrimidine diphosphate + 4-Methyl-5-(2-phosphooxyethyl)thiazole <=> Diphosphate + Thiamin monophosphate (R03223, EC 2.5.1.3). Catalysed by thiamine-phosphate pyrophosphorylase: thiE (AGREI_3198).

Thiamine biosynthesis, archaea, AIR (+ NAD+) => TMP/TPP (module M00896, partly present)
1. Glycine + NAD+ => ADP-5-ethyl-4-methylthiazole-2-carboxylate. Reaction R12026. No gene is listed for this step.
2. ADP-5-ethyl-4-methylthiazole-2-carboxylate => 2-(2-Carboxy-4-methylthiazol-5-yl)ethyl phosphate. Reaction R10711. No gene is listed for this step.
3. New starting compound: Aminoimidazole ribotide => 4-Amino-2-methyl-5-(phosphooxymethyl)pyrimidine. Reaction R03472. No gene is listed for this step.
4. 4-Amino-2-methyl-5-(phosphooxymethyl)pyrimidine => 4-Amino-5-hydroxymethyl-2-methylpyrimidine diphosphate. Reaction R04509 (AGREI_3199), as in step 3 of module M00899.
5. 4-Amino-5-hydroxymethyl-2-methylpyrimidine diphosphate + 2-(2-Carboxy-4-methylthiazol-5-yl)ethyl phosphate => Thiamin monophosphate. 4-Amino-5-hydroxymethyl-2-methylpyrimidine diphosphate + 2-(2-Carboxy-4-methylthiazol-5-yl)ethyl phosphate <=> Thiamin monophosphate + Diphosphate + CO2 (R10712, EC 2.5.1.3). Catalysed by thiamine-phosphate pyrophosphorylase: thiE.
6. Thiamin monophosphate => Thiamin diphosphate. ATP + Thiamin monophosphate <=> ADP + Thiamin diphosphate (R00617, EC 2.7.4.16). Catalysed by thiamine-monophosphate kinase: thiL (AGREI_0957).

Further reactions
* Thiamin monophosphate => Thiamine. Thiamin monophosphate + H2O <=> Thiamine + Orthophosphate (R02135, EC 3.1.3.1, 3.1.3.100). Catalysed by alkaline phosphatase: AGREI_1956; ribosome biogenesis GTPase / thiamine phosphate phosphatase: AGREI_1913.
* Thiamin diphosphate => Thiamin monophosphate. Thiamin diphosphate + H2O <=> Thiamin monophosphate + Orthophosphate (R00615, EC 3.6.1.-). Catalysed by ribosome biogenesis GTPase / thiamine phosphate phosphatase: AGREI_1913.
* Thiamin diphosphate => Thiamin triphosphate. Thiamin diphosphate + ADP <=> Thiamin triphosphate + AMP (R11319, EC 2.7.4.3). Catalysed by adenylate kinase: adk (AGREI_2417).
* D-Glyceraldehyde 3-phosphate + Pyruvate => 1-Deoxy-D-xylulose 5-phosphate. Pyruvate + D-Glyceraldehyde 3-phosphate <=> 1-Deoxy-D-xylulose 5-phosphate + CO2 (R05636, EC 2.2.1.7). Catalysed by 1-deoxy-D-xylulose-5-phosphate synthase: dxs (AGREI_1634).
* [Enzyme]-cysteine + L-Cysteine => [Enzyme]-S-sulfanylcysteine. [Enzyme]-cysteine + L-Cysteine <=> [Enzyme]-S-sulfanylcysteine + L-Alanine (R07460, EC 2.8.1.7). Catalysed by cysteine desulfurase: iscS (AGREI_1143), iscS (AGREI_3141).

Modules complete in this genome
* Thiamine salvage pathway, HMP/HET => TMP (M00899)
